Pathway: Methane metabolism - Flavobacterium commune
KEGG pathway fcm00680
Organism: Flavobacterium commune (Prokaryotes > Bacteria > Bacteroidota > Flavobacterium)
Projected from a reference pathway through KEGG orthologs, so not all of it need apply to this organism.
Class: Metabolism > Energy metabolism

Methane is metabolized principally by methanotrophs and methanogens in the global carbon cycle. Methanotrophs consume methane as the only source of carbon, while methanogens produce methane as a metabolic byproduct. Methylotrophs, which are microorganisms that can obtain energy for growth by oxidizing one-carbon compounds, such as methanol and methane, are situated between methanotrophs and methanogens. Methanogens can obtain energy for growth by converting a limited number of substrates to methane under anaerobic conditions. Three types of methanogenic pathways are known: CO2 to methane, methanol to methane, and acetate to methane. Methanogens use 2-mercaptoethanesulfonate (CoM; coenzyme M) as the terminal methyl carrier in methanogenesis and have four enzymes for CoM biosynthesis. Coenzyme B-Coenzyme M heterodisulfide reductase (Hdr), requiring for the final reaction steps of methanogenic pathway, is divided into two types: cytoplasmic HdrABC in most methanogens and membrane-bound HdrED in Methanosarcina species. In methanotrophs and methyltrophs methane is oxidized to form formaldehyde, which is at the diverging point for further oxidation to CO2 for energy source and assimilation for biosynthesis. There are three pathways that convert formaldehyde to C2 or C3 compounds: serine pathway, ribulose monophosphate pathway, and xylulose monophosphate pathway. The first two pathways are found in prokaryotes and the third is found in yeast. As a special case of methylotrophs, various amines can be used as carbon sources in trimethylamine metabolism.

## Serine biosynthesis, glycerate-3P => serine (module M00020, complete in this genome)
1. 3-Phospho-D-glycerate => 3-Phosphonooxypyruvate. 3-Phospho-D-glycerate + NAD+ <=> 3-Phosphonooxypyruvate + NADH + H+ (R01513, EC 1.1.1.95). Catalysed by D-3-phosphoglycerate dehydrogenase / 2-oxoglutarate reductase: BIW12_05935, BIW12_15545.
2. 3-Phosphonooxypyruvate => O-Phospho-L-serine. O-Phospho-L-serine + 2-Oxoglutarate <=> 3-Phosphonooxypyruvate + L-Glutamate (R04173, EC 2.6.1.52). Catalysed by phosphoserine aminotransferase: BIW12_15540.
3. O-Phospho-L-serine => L-Serine. O-Phospho-L-serine + H2O <=> L-Serine + Orthophosphate (R00582, EC 3.1.3.3). Catalysed by phosphoserine phosphatase: BIW12_08995.

## Formaldehyde assimilation, xylulose monophosphate pathway (module M00344, partly present)
1. Formaldehyde => Glycerone. Reaction R01440. No gene is listed for this step.
2. Glycerone => Glycerone phosphate. Reaction R01011. No gene is listed for this step.
3. Glycerone phosphate <=> D-Fructose 1,6-bisphosphate. D-Fructose 1,6-bisphosphate <=> Glycerone phosphate + D-Glyceraldehyde 3-phosphate (R01068, EC 4.1.2.13). Catalysed by fructose-bisphosphate aldolase, class II: BIW12_04240.
4. D-Fructose 1,6-bisphosphate => D-Fructose 6-phosphate. D-Fructose 1,6-bisphosphate + H2O <=> D-Fructose 6-phosphate + Orthophosphate (R00762, EC 3.1.3.11). Catalysed by fructose-1,6-bisphosphatase I: BIW12_08060.

## Further reactions
  Glycine => L-Serine. 5,10-Methylenetetrahydrofolate + Glycine + H2O <=> Tetrahydrofolate + L-Serine (R00945, EC 2.1.2.1). Catalysed by glycine hydroxymethyltransferase: glyA (BIW12_14975).
  2-Phospho-D-glycerate <=> Phosphoenolpyruvate. 2-Phospho-D-glycerate <=> Phosphoenolpyruvate + H2O (R00658, EC 4.2.1.11). Catalysed by enolase 1/2/3: BIW12_03445.
  Phosphoenolpyruvate => Oxaloacetate. Orthophosphate + Oxaloacetate <=> H2O + Phosphoenolpyruvate + CO2 (R00345, EC 4.1.1.31). Catalysed by phosphoenolpyruvate carboxylase: BIW12_14225.
  Oxaloacetate => (S)-Malate. (S)-Malate + NAD+ <=> Oxaloacetate + NADH + H+ (R00342, EC 1.1.1.37). Catalysed by malate dehydrogenase: BIW12_11435.
  Acetate <=> Acetyl phosphate. ATP + Acetate <=> ADP + Acetyl phosphate (R00315, EC 2.7.2.1). Catalysed by acetate kinase: BIW12_14825.
  Acetyl phosphate <=> Acetyl-CoA. Acetyl-CoA + Orthophosphate <=> CoA + Acetyl phosphate (R00230, EC 2.3.1.8). Catalysed by phosphate acetyltransferase: BIW12_14830.
  Acetate <=> Acetyl-CoA. ATP + Acetate + CoA <=> AMP + Diphosphate + Acetyl-CoA (R00235, EC 6.2.1.1). Catalysed by acetyl-CoA synthetase: BIW12_04505, BIW12_14365.
  (2R)-3-Sulfolactate => 3-Sulfopyruvate. (2R)-3-Sulfolactate + NAD+ <=> 3-Sulfopyruvate + NADH + H+ (R07136, EC 1.1.1.37). Catalysed by malate dehydrogenase: BIW12_11435.
  D-Fructose 6-phosphate => D-Fructose 1,6-bisphosphate. ATP + D-Fructose 6-phosphate <=> ADP + D-Fructose 1,6-bisphosphate (R00756, EC 2.7.1.11). Catalysed by 6-phosphofructokinase 1: BIW12_15115.
  L-Serine => 5,10-Methylenetetrahydromethanopterin. L-Serine + 5,6,7,8-Tetrahydromethanopterin <=> 5,10-Methylenetetrahydromethanopterin + Glycine + H2O (R09099, EC 2.1.2.1). Catalysed by glycine hydroxymethyltransferase: glyA.
  2-Phospho-D-glycerate <=> 3-Phospho-D-glycerate (R01518, EC 5.4.2.12). Catalysed by 2,3-bisphosphoglycerate-independent phosphoglycerate mutase: BIW12_09540.

## Modules complete in this genome
  Serine biosynthesis, glycerate-3P => serine (M00020)
